A KEGG organism pathway
Organism: Plasmodium falciparum 3D7 (Eukaryotes > Protists > Alveolates > Apicomplexans)
Derived from the reference map by orthology, which does not show that the pathway is active here.

[Reaction sequence 1]
1) Acetyl-[acyl-carrier protein] + Malonyl-[acyl-carrier protein] => Acetoacetyl-[acp]. Acetyl-[acyl-carrier protein] + Malonyl-[acyl-carrier protein] <=> Acetoacetyl-[acp] + CO2 + Acyl-carrier protein (R04355, EC 2.3.1.179). Catalysed by 3-oxoacyl-[acyl-carrier-protein] synthase II: PF3D7_0626300.
2) Acetoacetyl-[acp] <=> (3R)-3-Hydroxybutanoyl-[acyl-carrier protein]. (3R)-3-Hydroxybutanoyl-[acyl-carrier protein] + NADP+ <=> Acetoacetyl-[acp] + NADPH + H+ (R04533, EC 1.1.1.100). Catalysed by 3-oxoacyl-[acyl-carrier protein] reductase: PF3D7_0922900.
3) (3R)-3-Hydroxybutanoyl-[acyl-carrier protein] <=> But-2-enoyl-[acyl-carrier protein]. (3R)-3-Hydroxybutanoyl-[acyl-carrier protein] <=> But-2-enoyl-[acyl-carrier protein] + H2O (R04428, EC 4.2.1.59). Catalysed by 3-hydroxyacyl-[acyl-carrier-protein] dehydratase: PF3D7_1323000.
4) But-2-enoyl-[acyl-carrier protein] <=> Butyryl-[acp]. Butyryl-[acp] + NAD+ <=> But-2-enoyl-[acyl-carrier protein] + NADH + H+ (R04429, EC 1.3.1.9). Catalysed by enoyl-[acyl-carrier protein] reductase I: PF3D7_0615100. Alternatively: Butyryl-[acp] + NADP+ <=> But-2-enoyl-[acyl-carrier protein] + NADPH + H+ (R04430, EC 1.3.1.10). Catalysed by enoyl-[acyl-carrier protein] reductase I: PF3D7_0615100.
5) Butyryl-[acp] + Malonyl-[acyl-carrier protein] => 3-Oxohexanoyl-[acp]. Butyryl-[acp] + Malonyl-[acyl-carrier protein] <=> 3-Oxohexanoyl-[acp] + CO2 + Acyl-carrier protein (R04952, EC 2.3.1.179). Catalysed by 3-oxoacyl-[acyl-carrier-protein] synthase II: PF3D7_0626300.
6) 3-Oxohexanoyl-[acp] <=> (3R)-3-Hydroxyhexanoyl-[acyl-carrier protein]. (3R)-3-Hydroxyhexanoyl-[acyl-carrier protein] + NADP+ <=> 3-Oxohexanoyl-[acp] + NADPH + H+ (R04953, EC 1.1.1.100). Catalysed by 3-oxoacyl-[acyl-carrier protein] reductase: PF3D7_0922900.
7) (3R)-3-Hydroxyhexanoyl-[acyl-carrier protein] <=> trans-Hex-2-enoyl-[acp]. (3R)-3-Hydroxyhexanoyl-[acyl-carrier protein] <=> trans-Hex-2-enoyl-[acp] + H2O (R04954, EC 4.2.1.59). Catalysed by 3-hydroxyacyl-[acyl-carrier-protein] dehydratase: PF3D7_1323000.
8) trans-Hex-2-enoyl-[acp] <=> Hexanoyl-[acp]. Hexanoyl-[acp] + NAD+ <=> trans-Hex-2-enoyl-[acp] + NADH + H+ (R04955, EC 1.3.1.9). Catalysed by enoyl-[acyl-carrier protein] reductase I: PF3D7_0615100. Alternatively: Hexanoyl-[acp] + NADP+ <=> trans-Hex-2-enoyl-[acp] + NADPH + H+ (R04956, EC 1.3.1.10). Catalysed by enoyl-[acyl-carrier protein] reductase I: PF3D7_0615100.
9) Hexanoyl-[acp] + Malonyl-[acyl-carrier protein] => 3-Oxooctanoyl-[acp]. Hexanoyl-[acp] + Malonyl-[acyl-carrier protein] <=> 3-Oxooctanoyl-[acp] + CO2 + Acyl-carrier protein (R04957, EC 2.3.1.179). Catalysed by 3-oxoacyl-[acyl-carrier-protein] synthase II: PF3D7_0626300.
10) 3-Oxooctanoyl-[acp] <=> (3R)-3-Hydroxyoctanoyl-[acyl-carrier protein]. (3R)-3-Hydroxyoctanoyl-[acyl-carrier protein] + NADP+ <=> 3-Oxooctanoyl-[acp] + NADPH + H+ (R04536, EC 1.1.1.100). Catalysed by 3-oxoacyl-[acyl-carrier protein] reductase: PF3D7_0922900.
11) (3R)-3-Hydroxyoctanoyl-[acyl-carrier protein] <=> trans-Oct-2-enoyl-[acp]. (3R)-3-Hydroxyoctanoyl-[acyl-carrier protein] <=> trans-Oct-2-enoyl-[acp] + H2O (R04537, EC 4.2.1.59). Catalysed by 3-hydroxyacyl-[acyl-carrier-protein] dehydratase: PF3D7_1323000.
12) trans-Oct-2-enoyl-[acp] <=> Octanoyl-[acp]. Octanoyl-[acp] + NAD+ <=> trans-Oct-2-enoyl-[acp] + NADH + H+ (R04958, EC 1.3.1.9). Catalysed by enoyl-[acyl-carrier protein] reductase I: PF3D7_0615100. Alternatively: Octanoyl-[acp] + NADP+ <=> trans-Oct-2-enoyl-[acp] + NADPH + H+ (R04959, EC 1.3.1.10). Catalysed by enoyl-[acyl-carrier protein] reductase I: PF3D7_0615100.
13) Octanoyl-[acp] + Malonyl-[acyl-carrier protein] => 3-Oxodecanoyl-[acp]. Octanoyl-[acp] + Malonyl-[acyl-carrier protein] <=> 3-Oxodecanoyl-[acp] + CO2 + Acyl-carrier protein (R04960, EC 2.3.1.179). Catalysed by 3-oxoacyl-[acyl-carrier-protein] synthase II: PF3D7_0626300.
14) 3-Oxodecanoyl-[acp] <=> (3R)-3-Hydroxydecanoyl-[acyl-carrier protein]. (3R)-3-Hydroxydecanoyl-[acyl-carrier protein] + NADP+ <=> 3-Oxodecanoyl-[acp] + NADPH (R04534, EC 1.1.1.100). Catalysed by 3-oxoacyl-[acyl-carrier protein] reductase: PF3D7_0922900.
15) (3R)-3-Hydroxydecanoyl-[acyl-carrier protein] <=> trans-Dec-2-enoyl-[acp]. (3R)-3-Hydroxydecanoyl-[acyl-carrier protein] <=> trans-Dec-2-enoyl-[acp] + H2O (R04535, EC 4.2.1.59). Catalysed by 3-hydroxyacyl-[acyl-carrier-protein] dehydratase: PF3D7_1323000.
16) trans-Dec-2-enoyl-[acp] <=> Decanoyl-[acp]. Decanoyl-[acp] + NAD+ <=> trans-Dec-2-enoyl-[acp] + NADH + H+ (R04961, EC 1.3.1.9). Catalysed by enoyl-[acyl-carrier protein] reductase I: PF3D7_0615100. Alternatively: Decanoyl-[acp] + NADP+ <=> trans-Dec-2-enoyl-[acp] + NADPH + H+ (R04962, EC 1.3.1.10). Catalysed by enoyl-[acyl-carrier protein] reductase I: PF3D7_0615100.
17) Decanoyl-[acp] + Malonyl-[acyl-carrier protein] => 3-Oxododecanoyl-[acp]. Decanoyl-[acp] + Malonyl-[acyl-carrier protein] <=> 3-Oxododecanoyl-[acp] + CO2 + Acyl-carrier protein (R04963, EC 2.3.1.179). Catalysed by 3-oxoacyl-[acyl-carrier-protein] synthase II: PF3D7_0626300.
18) 3-Oxododecanoyl-[acp] <=> (3R)-3-Hydroxydodecanoyl-[acyl-carrier protein]. (3R)-3-Hydroxydodecanoyl-[acyl-carrier protein] + NADP+ <=> 3-Oxododecanoyl-[acp] + NADPH + H+ (R04964, EC 1.1.1.100). Catalysed by 3-oxoacyl-[acyl-carrier protein] reductase: PF3D7_0922900.
19) (3R)-3-Hydroxydodecanoyl-[acyl-carrier protein] <=> trans-Dodec-2-enoyl-[acp]. (3R)-3-Hydroxydodecanoyl-[acyl-carrier protein] <=> trans-Dodec-2-enoyl-[acp] + H2O (R04965, EC 4.2.1.59). Catalysed by 3-hydroxyacyl-[acyl-carrier-protein] dehydratase: PF3D7_1323000.
20) trans-Dodec-2-enoyl-[acp] <=> Dodecanoyl-[acyl-carrier protein]. Dodecanoyl-[acyl-carrier protein] + NAD+ <=> trans-Dodec-2-enoyl-[acp] + NADH + H+ (R04724, EC 1.3.1.9). Catalysed by enoyl-[acyl-carrier protein] reductase I: PF3D7_0615100. Alternatively: Dodecanoyl-[acyl-carrier protein] + NADP+ <=> trans-Dodec-2-enoyl-[acp] + NADPH + H+ (R04725, EC 1.3.1.10). Catalysed by enoyl-[acyl-carrier protein] reductase I: PF3D7_0615100.
21) Dodecanoyl-[acyl-carrier protein] + Malonyl-[acyl-carrier protein] => 3-Oxotetradecanoyl-[acp]. Dodecanoyl-[acyl-carrier protein] + Malonyl-[acyl-carrier protein] <=> 3-Oxotetradecanoyl-[acp] + CO2 + Acyl-carrier protein (R04726, EC 2.3.1.179). Catalysed by 3-oxoacyl-[acyl-carrier-protein] synthase II: PF3D7_0626300.
22) 3-Oxotetradecanoyl-[acp] <=> (3R)-3-Hydroxytetradecanoyl-[acyl-carrier protein]. (3R)-3-Hydroxytetradecanoyl-[acyl-carrier protein] + NADP+ <=> 3-Oxotetradecanoyl-[acp] + NADPH + H+ (R04566, EC 1.1.1.100). Catalysed by 3-oxoacyl-[acyl-carrier protein] reductase: PF3D7_0922900.
23) (3R)-3-Hydroxytetradecanoyl-[acyl-carrier protein] <=> trans-Tetradec-2-enoyl-[acp]. (3R)-3-Hydroxytetradecanoyl-[acyl-carrier protein] <=> trans-Tetradec-2-enoyl-[acp] + H2O (R04568, EC 4.2.1.59). Catalysed by 3-hydroxyacyl-[acyl-carrier-protein] dehydratase: PF3D7_1323000.
24) trans-Tetradec-2-enoyl-[acp] <=> Tetradecanoyl-[acp]. Tetradecanoyl-[acp] + NAD+ <=> trans-Tetradec-2-enoyl-[acp] + NADH + H+ (R04966, EC 1.3.1.9). Catalysed by enoyl-[acyl-carrier protein] reductase I: PF3D7_0615100. Alternatively: Tetradecanoyl-[acp] + NADP+ <=> trans-Tetradec-2-enoyl-[acp] + NADPH + H+ (R04967, EC 1.3.1.10). Catalysed by enoyl-[acyl-carrier protein] reductase I: PF3D7_0615100.
25) Tetradecanoyl-[acp] + Malonyl-[acyl-carrier protein] => 3-Oxohexadecanoyl-[acp]. Tetradecanoyl-[acp] + Malonyl-[acyl-carrier protein] <=> 3-Oxohexadecanoyl-[acp] + CO2 + Acyl-carrier protein (R04968, EC 2.3.1.179). Catalysed by 3-oxoacyl-[acyl-carrier-protein] synthase II: PF3D7_0626300.
26) 3-Oxohexadecanoyl-[acp] <=> (3R)-3-Hydroxypalmitoyl-[acyl-carrier protein]. (3R)-3-Hydroxypalmitoyl-[acyl-carrier protein] + NADP+ <=> 3-Oxohexadecanoyl-[acp] + NADPH + H+ (R04543, EC 1.1.1.100). Catalysed by 3-oxoacyl-[acyl-carrier protein] reductase: PF3D7_0922900.
27) (3R)-3-Hydroxypalmitoyl-[acyl-carrier protein] <=> trans-Hexadec-2-enoyl-[acp]. (3R)-3-Hydroxypalmitoyl-[acyl-carrier protein] <=> trans-Hexadec-2-enoyl-[acp] + H2O (R04544, EC 4.2.1.59). Catalysed by 3-hydroxyacyl-[acyl-carrier-protein] dehydratase: PF3D7_1323000.
28) trans-Hexadec-2-enoyl-[acp] <=> Hexadecanoyl-[acp]. Hexadecanoyl-[acp] + NAD+ <=> trans-Hexadec-2-enoyl-[acp] + NADH + H+ (R04969, EC 1.3.1.9). Catalysed by enoyl-[acyl-carrier protein] reductase I: PF3D7_0615100. Alternatively: Hexadecanoyl-[acp] + NADP+ <=> trans-Hexadec-2-enoyl-[acp] + NADPH + H+ (R04970, EC 1.3.1.10). Catalysed by enoyl-[acyl-carrier protein] reductase I: PF3D7_0615100.

[Reaction sequence 2 (genes listed for only part of it)]
1) Acetyl-CoA <=> Malonyl-CoA. ATP + Acetyl-CoA + HCO3- <=> ADP + Orthophosphate + Malonyl-CoA (R00742, EC 6.4.1.2). Catalysed by acetyl-CoA carboxylase / biotin carboxylase 1: PF3D7_1469600.
2) Malonyl-CoA => Malonyl-[acyl-carrier protein]. Malonyl-CoA + Acyl-carrier protein <=> CoA + Malonyl-[acyl-carrier protein] (R01626, EC 2.3.1.39). Catalysed by [acyl-carrier-protein] S-malonyltransferase: PF3D7_1312000.
3) From the substrate of step 1: Acetyl-CoA => Acetyl-[acyl-carrier protein]. Reaction R01624. No gene is listed for this step.
4) Acetyl-[acyl-carrier protein] + Malonyl-[acyl-carrier protein] => Acetoacetyl-[acp]. Reaction R04355 (PF3D7_0626300), as in step 1 of reaction sequence 1.
Alternative to steps 3-4: Acetyl-CoA + Malonyl-[acyl-carrier protein] => Acetoacetyl-[acp]. Acetyl-CoA + Malonyl-[acyl-carrier protein] <=> Acetoacetyl-[acp] + CoA + CO2 (R10707, EC 2.3.1.180). Catalysed by 3-oxoacyl-[acyl-carrier-protein] synthase III: PF3D7_0211400.

[Further reactions]
Hexadecanoic acid => Palmitoyl-CoA. ATP + Hexadecanoic acid + CoA <=> AMP + Palmitoyl-CoA + Diphosphate (R01280, EC 6.2.1.3). Catalysed by long-chain-fatty-acid---CoA ligase: PF3D7_1200700, PF3D7_1238800, PF3D7_1253400, PF3D7_1479000, PF3D7_0215300, PF3D7_0215000, PF3D7_0401900, PF3D7_0301000, PF3D7_0731600, PF3D7_0525100, PF3D7_1372400.
Acyl-[acyl-carrier protein] + Malonyl-[acyl-carrier protein] => 3-Oxoacyl-[acyl-carrier protein]. Acyl-[acyl-carrier protein] + Malonyl-[acyl-carrier protein] <=> 3-Oxoacyl-[acyl-carrier protein] + CO2 + Acyl-carrier protein (R02768, EC 2.3.1.179). Catalysed by 3-oxoacyl-[acyl-carrier-protein] synthase II: PF3D7_0626300.
3-Oxoacyl-[acyl-carrier protein] <=> (3R)-3-Hydroxyacyl-[acyl-carrier protein]. (3R)-3-Hydroxyacyl-[acyl-carrier protein] + NADP+ <=> 3-Oxoacyl-[acyl-carrier protein] + NADPH + H+ (R02767, EC 1.1.1.100). Catalysed by 3-oxoacyl-[acyl-carrier protein] reductase: PF3D7_0922900.
(3R)-3-Hydroxyacyl-[acyl-carrier protein] <=> trans-2,3-Dehydroacyl-[acyl-carrier protein]. (3R)-3-Hydroxyacyl-[acyl-carrier protein] <=> trans-2,3-Dehydroacyl-[acyl-carrier protein] + H2O (R10208, EC 4.2.1.59). Catalysed by 3-hydroxyacyl-[acyl-carrier-protein] dehydratase: PF3D7_1323000.
trans-2,3-Dehydroacyl-[acyl-carrier protein] <=> Acyl-[acyl-carrier protein]. Acyl-[acyl-carrier protein] + NAD+ <=> trans-2,3-Dehydroacyl-[acyl-carrier protein] + NADH + H+ (R01403, EC 1.3.1.9). Catalysed by enoyl-[acyl-carrier protein] reductase I: PF3D7_0615100.
trans-2,3-Dehydroacyl-[acyl-carrier protein] <=> Acyl-[acyl-carrier protein]. Acyl-[acyl-carrier protein] + NADP+ <=> trans-2,3-Dehydroacyl-[acyl-carrier protein] + NADPH + H+ (R01404, EC 1.3.1.10). Catalysed by enoyl-[acyl-carrier protein] reductase I: PF3D7_0615100.
Hexadecanoyl-[acp] + Malonyl-[acyl-carrier protein] => 3-Oxostearoyl-[acp]. Hexadecanoyl-[acp] + Malonyl-[acyl-carrier protein] <=> 3-Oxostearoyl-[acp] + Acyl-carrier protein + CO2 (R07762, EC 2.3.1.179). Catalysed by 3-oxoacyl-[acyl-carrier-protein] synthase II: PF3D7_0626300.
3-Oxostearoyl-[acp] <=> (3R)-3-Hydroxyoctadecanoyl-[acyl-carrier protein]. 3-Oxostearoyl-[acp] + NADPH + H+ <=> (3R)-3-Hydroxyoctadecanoyl-[acyl-carrier protein] + NADP+ (R07763, EC 1.1.1.100). Catalysed by 3-oxoacyl-[acyl-carrier protein] reductase: PF3D7_0922900.
(3R)-3-Hydroxyoctadecanoyl-[acyl-carrier protein] <=> (2E)-Octadecenoyl-[acp]. (3R)-3-Hydroxyoctadecanoyl-[acyl-carrier protein] <=> (2E)-Octadecenoyl-[acp] + H2O (R07764, EC 2.3.1.-, 4.2.1.-). Catalysed by 3-hydroxyacyl-[acyl-carrier-protein] dehydratase: PF3D7_1323000.
(2E)-Octadecenoyl-[acp] <=> Octadecanoyl-[acyl-carrier protein]. (2E)-Octadecenoyl-[acp] + NADH + H+ <=> Octadecanoyl-[acyl-carrier protein] + NAD+ (R07765, EC 1.3.1.9). Catalysed by enoyl-[acyl-carrier protein] reductase I: PF3D7_0615100.
Long-chain fatty acid => Long-chain acyl-CoA. ATP + Long-chain fatty acid + CoA <=> AMP + Diphosphate + Long-chain acyl-CoA (R00390, EC 6.2.1.3). Catalysed by long-chain-fatty-acid---CoA ligase: PF3D7_1200700, PF3D7_1238800, PF3D7_1253400, PF3D7_1479000, PF3D7_0215300, PF3D7_0215000, PF3D7_0401900, PF3D7_0301000, PF3D7_0731600, PF3D7_0525100, PF3D7_1372400.

Name of this pathway: Fatty acid biosynthesis - Plasmodium falciparum 3D7
KEGG pathway pfa00061
Class: Metabolism > Lipid metabolism

[Modules complete in this genome]
beta-Oxidation, acyl-CoA synthesis (M00086)
Fatty acid biosynthesis, initiation (M00082)
Fatty acid biosynthesis, elongation (M00083)
